brassinosteroid biosynthesis I

Organism: Daucus carota subsp. Sativus
Source: CarrotCyc enzyme list, placed on PMN pathways by enzyme name (computationally predicted pathway/genome database)

Reactions in order:
1. campesterol => campest-4-en-3β-ol (EC 5.3.3.1; RXN-709)
   no enzyme is linked to this step in the database
2. campest-4-en-3β-ol + NAD+ => campest-4-en-3-one + NADH + H+ (EC 1.1.1.357; RXN-710)
   no enzyme is linked to this step in the database
3. H+ + campest-4-en-3-one + NADPH => (5α)-campestan-3-one + NADP+ (EC 1.3.1; RXN-711)
   no enzyme is linked to this step in the database
4. (5α)-campestan-3-one + a reduced two electron carrier => campestanol + an oxidized electron carrier (EC 1.1; RXN-712)
   no enzyme is linked to this step in the database
5. H+ + campestanol + dioxygen + NADPH => 6-deoxocathasterone + H2O + NADP+ (EC 1.14.13; RXN-773)
   enzyme: campestanol hydroxylase, encoded by DCAR_017553, DCAR_021076, DCAR_011268, DCAR_021741, DCAR_017264
6. 6-deoxocathasterone + dioxygen + a reduced two electron carrier => 6-deoxoteasterone + H2O + an oxidized electron carrier (EC 1.14.99; RXN-774)
   enzyme: 6-deoxocathasterone hydroxylase, encoded by DCAR_011806
7. 6-deoxoteasterone + an oxidized electron carrier => 3-dehydro-6-deoxoteasterone + a reduced two electron carrier (EC 1.1; RXN-775)
   no enzyme is linked to this step in the database
8. 3-dehydro-6-deoxoteasterone + a reduced two electron carrier => 6-deoxotyphasterol + an oxidized electron carrier (EC 1.1; RXN-776)
   no enzyme is linked to this step in the database
9. 6-deoxotyphasterol + dioxygen + a reduced [NADPH-hemoprotein reductase] => 6-deoxocastasterone + H2O + an oxidized [NADPH-hemoprotein reductase] (EC 1.14.14; RXN-777)
   enzyme: 6-deoxotyphasterol C-23 hydroxylase, encoded by DCAR_016166, DCAR_017319
10. 6-deoxocastasterone + dioxygen + NADPH + H+ => 6α-hydroxy-castasterone + H2O + NADP+ (EC 1.14.13; RXN-778)
   no enzyme is linked to this step in the database
11. 6α-hydroxy-castasterone + NADP+ => castasterone + NADPH + H+ (EC 1.1.1; RXN-779)
   enzyme: castasterone synthase, encoded by DCAR_011026, DCAR_025449, DCAR_024133
12. 6-deoxotyphasterol + dioxygen + NADPH + H+ => 6-hydroxytyphasterol + H2O + NADP+ (EC 1.14.13; RXN-4241)
   no enzyme is linked to this step in the database
   follows step 8
13. 6-hydroxytyphasterol + NADP+ => typhasterol + NADPH + H+ (EC 1.1.1; RXN-16171)
   no enzyme is linked to this step in the database
14. 3-dehydro-6-deoxoteasterone + dioxygen + NADPH + H+ => 3-dehydro-6-hydroxyteasterone + H2O + NADP+ (EC 1.14.13; RXN-11535)
   no enzyme is linked to this step in the database
   follows step 7
15. 3-dehydro-6-hydroxyteasterone + NADP+ => 3-dehydroteasterone + NADPH + H+ (EC 1.1.1; RXN-16173)
   no enzyme is linked to this step in the database
16. 6-deoxoteasterone + dioxygen + NADPH + H+ => 6-hydroxyteasterone + H2O + NADP+ (EC 1.14.13; RXN-11536)
   no enzyme is linked to this step in the database
   follows step 6
17. 6-hydroxyteasterone + NADP+ => teasterone + NADPH + H+ (EC 1.1.1; RXN-16172)
   no enzyme is linked to this step in the database
18. campestanol + dioxygen + a reduced two electron carrier => (6α)-hydroxycampestanol + H2O + an oxidized electron carrier (EC 1.14.99; RXN-713)
   no enzyme is linked to this step in the database
   follows step 4
19. (6α)-hydroxycampestanol + an oxidized electron carrier => 6-oxocampestanol + a reduced two electron carrier (RXN-714)
   no enzyme is linked to this step in the database
20. H+ + 6-oxocampestanol + dioxygen + NADPH => cathasterone + H2O + NADP+ (EC 1.14.13; RXN-715)
   enzyme: 6-oxocampestanol hydroxylase, encoded by DCAR_017553, DCAR_021076, DCAR_011268, DCAR_021741, DCAR_017264
21. cathasterone + dioxygen + a reduced two electron carrier => teasterone + H2O + an oxidized electron carrier (EC 1.14.99; RXN-716)
   enzyme: cathasterone hydroxylase, encoded by DCAR_011806
22. teasterone + an oxidized electron carrier => 3-dehydroteasterone + a reduced two electron carrier (RXN-717)
   no enzyme is linked to this step in the database
   follows step 17
23. 3-dehydroteasterone + a reduced two electron carrier => typhasterol + an oxidized electron carrier (RXN-718)
   no enzyme is linked to this step in the database
   follows step 15
24. typhasterol + dioxygen + a reduced two electron carrier => castasterone + H2O + an oxidized electron carrier (EC 1.14.99; RXN-719)
   enzyme: typhasterol C-23 hydroxylase, encoded by DCAR_016166, DCAR_017319
   follows step 13
25. H+ + castasterone + NADPH + dioxygen => brassinolide + NADP+ + H2O (EC 1.14.13; RXN-720)
   enzyme: brassinolide synthase, encoded by DCAR_011026, DCAR_025449, DCAR_024133
   follows step 11

Genes (11): DCAR_017553, DCAR_021076, DCAR_011268, DCAR_021741, DCAR_017264, DCAR_011806, DCAR_016166, DCAR_017319, DCAR_011026, DCAR_025449, DCAR_024133

Identifier: PWY-699
Synonyms: brassinosteroid biosynthesis - early and late C-6 oxidation pathways
Pathway class: Brassinosteroid Biosynthesis
Evidence in the reference record: experimental
References: PMID 11746219, 10982435, 11268216, 9865154, 14502988, 17138693

Summary (from the reference record of this pathway):
Brassinosteroids are steroidal hormones that regulate the growth and development of plants. Brassinosteroids are C27, C28 and C29 steroids depending on their C-24 alkyl substituents. More than 50 free, naturally occurring brassinosteroids have been identified in plants, of which brassinolide (BL) is the most biologically active C28, and together with its C28 congeners, is distributed widely in the plant kingdom [PMID 15012241]. The biosynthesis pathway of brassinolide was initially elucidated using cultured Catharanthus roseus cells. Extensive metabolic studies suggested parallel-branched brassinolide pathways, namely the early and late C-6 oxidation pathways [PMID 14502988]. It has proposed that the late C-6 oxidation pathway plays a predominant role in the light, whereas the early C-6 oxidation pathway is dominant in the dark [PMID 10982435]. Recent studies suggest that there is a crosstalk between these parallel pathways, implying that they are not totally autonomous. The operation of an early C-22 oxidation branch of the brassinosteroid biosynthetic pathway has also been demonstrated (see brassinosteroid biosynthesis II) [PMID 12376657]. Thus, brassinosteroid biosynthesis pathways are highly networked. The identification of Arabidopsis mutants defective in enzymes of the various branches of the brassinosteroids biosynthesis pathway has been instrumental in the elucidation of the many steps of the biosynthesis of those compounds. Those mutants often display a dwarf phenotype. Although the current evidence indicates that both the early and late C-6 oxidation pathways are common in the plant kingdom, as seen in plants such as rice, pea and zinnia [PMID 11161013, 12223591, 12445121], it appears that in tomato and tobacco the late C-6 oxidation pathway is predominant as endogenous brassinosteroids of these species comprise only members of this branch [PMID 11551544, 10631252, 9990098]. A putative brassinosteroid receptor has been described: BRI1 [PMID 11268216]. Although many of the genes encoding brassinosteroid biosynthetic enzymes have been cloned using brassinosteroid biosynthetic mutants, with the exception of the enzymes encoded by DWF4 and DET2, few have been expressed and purified.
